# Cell cycle organisation > mitosis and meiosis > metaphase to anaphase transition > Anaphase-Promoting Complex/Cyclosome (APC/C)-dependent ubiquitination > regulatory protein (OSD1/UVI4)

Organism: Allium sativum
Source: MapMan bin assignment (PLAZA 5.0)

Genes assigned to this bin (5):
Asa0G02913 Asa0G00220 Asa8G03917 Asa0G00219 Asa4G01267

Identifier: 13.3.3.1.5
Parent bin: Cell cycle organisation > mitosis and meiosis > metaphase to anaphase transition > Anaphase-Promoting Complex/Cyclosome (APC/C)-dependent ubiquitination
